One subsystem of EMBL GEMs Granulicella rosea DSM 18704, a genome-scale metabolic model of Granulicella rosea DSM 18704: 11 reactions and 7 genes.
The model file names no subsystems; reactions are grouped by the subsystem or pathway that their identifiers have in BiGG, VMH, KEGG or MetaCyc, so a group may be only a fragment of its pathway.

- Agmatine + H2O -> H+ + Ammonium + N-Carbamoylputrescine in the cytosol. Agmatine deaminase (EC 3.5.3.12), encoded by WP_089408337.1.
- 2 H+ + 2 H2O + N-Carbamoylputrescine -> Bicarbonate + Ammonium + Putrescine in the cytosol. N-carbamoylputrescine amidohydrolase, encoded by WP_089408342.1.
- Allantoin + H2O -> Allantoate + H+ in the cytosol. Allantoinase (EC 3.5.2.5), encoded by WP_089409305.1.
- 2-Oxoglutarate + L-Glutamine + 2 H+ + 2 Reduced ferredoxin -> 2 L-Glutamate + 2 Oxidized ferredoxin in the cytosol. L-glutamate ferredoxin oxidoreductase (EC 1.4.7.1), encoded by WP_089407985.1.
- CO2 + H2O <-> Carbonic acid in the cytosol. Carboxylic acid dissociation, encoded by WP_089406865.1.
- 2 H+ + Nitrate + 2 Reduced ferredoxin -> H2O + Nitrite + 2 Oxidized ferredoxin in the cytosol. Ferredoxin-nitrate reductase (EC 1.7.7.2), encoded by WP_089407278.1.
- 8 H+ + Nitrite + 6 Reduced ferredoxin -> 2 H2O + Ammonium + 6 Oxidized ferredoxin in the cytosol. Ferredoxin-Nitrite Reductase (EC 1.7.7.1), encoded by WP_089407275.1.
- Menaquinol 8 [cytosol] + Nitrate [periplasm] -> Menaquinone 8 [cytosol] + H2O [periplasm] + Nitrite [periplasm]. Nitrate reductase (Menaquinol-8) (periplasm) (EC 1.7.99.4), no gene assigned.
- 3 Ubiquinol-8 [cytosol] + 2 H+ [periplasm] + Nitrite [periplasm] -> 3 Ubiquinone-8 [cytosol] + 2 H2O [periplasm] + Ammonium [periplasm]. Nitrite Reductase (Ubiquinole-8, periplasm), no gene assigned.
- 3 Menaquinol 8 [cytosol] + 2 H+ [periplasm] + Nitrite [periplasm] -> 3 Menaquinone 8 [cytosol] + 2 H2O [periplasm] + Ammonium [periplasm]. Nitrite Reductase (Menaquinole-8, periplasm), no gene assigned.
- 2 H+ + H2O + (-)-Ureidoglycolate -> CO2 + Glyoxylate + 2 Ammonium in the cytosol. Ureidoglycolate hydrolase (EC 3.5.3.19), no gene assigned.

Subsystem: Nitrogen metabolism